Protein modification > phosphorylation > protein tyrosine phosphatase (PTP) superfamily > classical PTP phosphatase
Dioscorea dumetorum, MapMan bin assignment (PLAZA 5.0)

Identifier: 18.4.24.1
Parent bin: Protein modification > phosphorylation > protein tyrosine phosphatase (PTP) superfamily

Genes assigned to this bin (3):
- DDU699G0003
- DDU879G0198
- DDU879G0318
